Lipopolysaccharide biosynthesis in Yersinia thracica

Class: Bacterial outer membrane biogenesis. Proteins placed by automatic annotation (unreviewed entries).

Member: 3-deoxy-manno-octulosonate-8-phosphatase (EC 3.1.3.45). Genes: kdsC (ERS008472_00188, A0A0T9ND11)
  3-deoxy-alpha-D-manno-2-octulosonate-8-phosphate + H2O = 3-deoxy-alpha-D-manno-oct-2-ulosonate + phosphate [RHEA:11500]
Member: 3-deoxy-8-phosphooctulonate synthase (EC 2.5.1.55). Genes: kdsA (ERS008472_01504, A0A0T9P5C6)
  D-arabinose 5-phosphate + phosphoenolpyruvate + H2O = 3-deoxy-alpha-D-manno-2-octulosonate-8-phosphate + phosphate [RHEA:14053]
Member: UDP-4-amino-4-deoxy-L-arabinose formyltransferase (EC 2.1.2.13); UDP-glucuronic acid oxidase (UDP-4-keto-hexauronic acid decarboxylating) (EC 1.1.1.305). Genes: arnA (ERS008472_02927, A0A0T9Q8I1)
  UDP-4-amino-4-deoxy-beta-L-arabinose + (6R)-10-formyltetrahydrofolate = UDP-4-deoxy-4-formamido-beta-L-arabinose + (6S)-5,6,7,8-tetrahydrofolate + H(+) [RHEA:24706]
  UDP-alpha-D-glucuronate + NAD(+) = UDP-beta-L-threo-pentopyranos-4-ulose + CO2 + NADH [RHEA:24702]
Member: UDP-4-amino-4-deoxy-L-arabinose aminotransferase (EC 2.6.1.87). Genes: arnB_3 (ERS008472_02925, A0A0T9Q894)
  UDP-4-amino-4-deoxy-beta-L-arabinose + 2-oxoglutarate = UDP-beta-L-threo-pentopyranos-4-ulose + L-glutamate [RHEA:24710]
Member: undecaprenyl-phosphate 4-deoxy-4-formamido-L-arabinose transferase (EC 2.4.2.53). Genes: pmrF_2 (ERS008472_02926, A0A0T9Q8A7)
  UDP-4-deoxy-4-formamido-beta-L-arabinose + di-trans,octa-cis-undecaprenyl phosphate = 4-deoxy-4-formamido-alpha-L-arabinopyranosyl di-trans,octa-cis-undecaprenyl phosphate + UDP [RHEA:27722]
Member: 4-deoxy-4-formamido-L-arabinose-phosphoundecaprenol deformylase (EC 3.5.1.n3). Genes: arnD (ERS008472_02928, A0A0T9Q8I9)
  4-deoxy-4-formamido-alpha-L-arabinopyranosyl di-trans,octa-cis-undecaprenyl phosphate + H2O = 4-amino-4-deoxy-alpha-L-arabinopyranosyl di-trans,octa-cis-undecaprenyl phosphate + formate [RHEA:27734]
Member: Kdo2-lipid IVA acyltransferase (EC 2.3.1.241). Genes: htrB_1 (ERS008472_03232, A0A0T9QGX4)
  an alpha-Kdo-(2->4)-alpha-Kdo-(2->6)-lipid IVA + a fatty acyl-[ACP] = an alpha-Kdo-(2->4)-alpha-Kdo-(2->6)-(acyl)-lipid IVA + holo-[ACP] [RHEA:69396]
Member: acyl-Kdo2-lipid IVA acyltransferase (EC 2.3.1.243). Genes: msbB (ERS008472_01539, A0A0T9P5X4)
  an alpha-Kdo-(2->4)-alpha-Kdo-(2->6)-(acyl)-lipid IVA + a fatty acyl-[ACP] = an alpha-Kdo-(2->4)-alpha-Kdo-(2->6)-lipid A + holo-[ACP] [RHEA:69400]
Member: Kdo2-lipid IVA palmitoleoyltransferase (EC 2.3.1.242). Genes: htrB_2 (ERS008472_03413, A0A0T9QM76)
  an alpha-Kdo-(2->4)-alpha-Kdo-(2->6)-lipid IVA + a fatty acyl-[ACP] = an acyl-alpha-Kdo-(2->4)-alpha-Kdo-(2->6)-lipid IVA + holo-[ACP] [RHEA:74287]
Member: Kdo2-lipid A phosphotransferase (EC 2.7.4.29). Genes: yeiU (ERS008472_01056, A0A0T9NT11)
  an alpha-Kdo-(2->4)-alpha-Kdo-(2->6)-lipid A + di-trans,octa-cis-undecaprenyl diphosphate = an alpha-D-Kdo-(2->4)-alpha-D-Kdo-(2->6)-lipid A 1-diphosphate + di-trans,octa-cis-undecaprenyl phosphate [RHEA:74291]
Other members. Genes: arnF (ERS008472_02931, A0A0T9NVC1), arnE (ERS008472_02930, A0A0T9Q8E0)
